Complex: Predicted complex B4GALNT4-PILRA
Organism: Homo sapiens
Complex Portal accession: CPX-11196

Components:
1. B4GALNT4 (N-acetyl-beta-glucosaminyl-glycoprotein 4-beta-N-acetylgalactosaminyltransferase 1, UniProt Q76KP1)
2. PILRA (Paired immunoglobulin-like type 2 receptor alpha, UniProt Q9UKJ1)

hu.MAP: huMAP3_08986.1
Evidence: machine learning method evidence used in automatic assertion (ECO:0008004)